A KEGG organism pathway
Organism: Echinops telfairi (small Madagascar hedgehog) (Eukaryotes > Animals > Mammals > other Eutheria)
Projected from a reference pathway through KEGG orthologs, so not all of it need apply to this organism.

[Reaction sequence 1 (genes listed for only part of it)]
(1) [Protein]-L-serine + UDP-N-acetyl-D-galactosamine => Tn antigen. UDP-N-acetyl-D-galactosamine + [Protein]-L-serine <=> UDP + Tn antigen (R05907, EC 2.4.1.41). Catalysed by polypeptide N-acetylgalactosaminyltransferase: GALNT17 (101640798), GALNT6 (101641653), GALNT3 (101646571), GALNTL6 (101646923), GALNT15 (101649283), GALNTL5 (101649486), GALNT8 (101649901), GALNT16 (101653302), GALNT18 (101653493), GALNT9 (101653882), GALNT2 (101654845), GALNT5 (101657094), GALNT12 (101658067), GALNT10 (101658511), GALNT14 (101659454), GALNT13 (101659922), GALNT7 (101660286), GALNT1 (101663507), GALNT11 (101664223), 105978413.
(2) Tn antigen => Thomsen-Friedenreich antigen. UDP-D-galactose + Tn antigen <=> UDP + Thomsen-Friedenreich antigen (R05908, EC 2.4.1.122). Catalysed by glycoprotein-N-acetylgalactosamine 3-beta-galactosyltransferase: C1GALT1 (101652924); C1GALT1-specific chaperone 1: C1GALT1C1L (101649146), C1GALT1C1 (101660497).
(3) Thomsen-Friedenreich antigen => (Gal)1 (GalNAc)1 (GlcNAc)1 (Ser/Thr)1. UDP-N-acetyl-D-glucosamine + Thomsen-Friedenreich antigen <=> UDP + G00025 (R05912, EC 2.4.1.102). Catalysed by beta-1,3-galactosyl-O-glycosyl-glycoprotein beta-1,6-N-acetylglucosaminyltransferase: GCNT1 (101646097); N-acetylglucosaminyltransferase 3, mucin type: GCNT3 (101642064); beta-1,6-N-acetylglucosaminyltransferase 4: GCNT4 (101655344).
(4) From the product of step 1: Tn antigen => (GalNAc)1 (GlcNAc)1 (Ser/Thr)1. Reaction R05909. No gene is listed for this step.
(5) (GalNAc)1 (GlcNAc)1 (Ser/Thr)1 => (GalNAc)1 (GlcNAc)2 (Ser/Thr)1. UDP-N-acetyl-D-glucosamine + G00028 <=> UDP + G00029 (R05915, EC 2.4.1.148). Catalysed by N-acetylglucosaminyltransferase 3, mucin type: GCNT3.
(6) From the product of step 1: Tn antigen => (GalNAc)1 (GlcNAc)1 (Ser/Thr)1. UDP-N-acetyl-D-glucosamine + Tn antigen <=> UDP + G00031 (R05910, EC 2.4.1.102). Catalysed by beta-1,3-galactosyl-O-glycosyl-glycoprotein beta-1,6-N-acetylglucosaminyltransferase: GCNT1.

[Further reactions]
- Tn antigen => Sialyl-Tn antigen. CMP-N-acetylneuraminate + Tn antigen <=> CMP + Sialyl-Tn antigen (R05911, EC 2.4.3.3). Catalysed by alpha-N-acetylgalactosaminide alpha-2,6-sialyltransferase (sialyltransferase 7A): ST6GALNAC1 (101652098).
- Thomsen-Friedenreich antigen => Sialyl T antigen. CMP-N-acetylneuraminate + Thomsen-Friedenreich antigen <=> CMP + Sialyl T antigen (R05913, EC 2.4.3.4). Catalysed by beta-galactoside alpha-2,3-sialyltransferase (sialyltransferase 4A): ST3GAL1 (101649658); beta-galactoside alpha-2,3-sialyltransferase (sialyltransferase 4B): ST3GAL2 (101646470).
- Sialyl T antigen => (Gal)1 (GalNAc)1 (Neu5Ac)2 (Ser/Thr)1. CMP-N-acetylneuraminate + Sialyl T antigen <=> CMP + G00027 (R05914, EC 2.4.3.3, 2.4.3.7). Catalysed by N-acetylgalactosaminide alpha-2,6-sialyltransferase (sialyltransferase 7C): ST6GALNAC3 (101658946); N-acetylgalactosaminide alpha-2,6-sialyltransferase (sialyltransferase 7D): ST6GALNAC4 (101645031); alpha-N-acetylgalactosaminide alpha-2,6-sialyltransferase (sialyltransferase 7A): ST6GALNAC1; alpha-N-acetylgalactosaminide alpha-2,6-sialyltransferase (sialyltransferase 7B): ST6GALNAC2 (101652416).
- Thomsen-Friedenreich antigen => (Gal)1 (GalNAc)1 (Neu5Ac)1 (Ser/Thr)1. CMP-N-acetylneuraminate + Thomsen-Friedenreich antigen <=> CMP + G10794 (R12704, EC 2.4.3.3). Catalysed by alpha-N-acetylgalactosaminide alpha-2,6-sialyltransferase (sialyltransferase 7A): ST6GALNAC1; alpha-N-acetylgalactosaminide alpha-2,6-sialyltransferase (sialyltransferase 7B): ST6GALNAC2.
- Thomsen-Friedenreich antigen => (Gal)1 (GalNAc)1 (GlcNAc)1 (Ser/Thr)1. UDP-N-acetyl-D-glucosamine + Thomsen-Friedenreich antigen <=> UDP + G13153 (R12705). Catalysed by beta-1,3-N-acetylglucosaminyltransferase 3: B3GNT3 (101640855).
- (GalNAc)1 (GlcNAc)1 (Ser/Thr)1 => (Gal)1 (GalNAc)1 (GlcNAc)1 (Ser/Thr)1. UDP-D-galactose + G00031 <=> UDP + G00032 (R07628, EC 2.4.1.-). Catalysed by beta-1,4-galactosyltransferase 5: B4GALT5 (101641477).

Name of this pathway: Mucin type O-glycan biosynthesis - Echinops telfairi (small Madagascar hedgehog)
KEGG pathway etf00512
Class: Metabolism > Glycan biosynthesis and metabolism
